Protein export - Dietzia sp. JS16-p6b
KEGG pathway diz03060
Organism: Dietzia sp. JS16-p6b (Prokaryotes > Bacteria > Actinomycetota > Dietzia)
Derived from the reference map by orthology, which does not show that the pathway is active here.
Class: Genetic Information Processing > Folding, sorting and degradation

Genes:
  CT688_11800: preprotein translocase subunit SecY [K03076]
  CT688_12250: preprotein translocase subunit SecE [K03073]
  CT688_08275: preprotein translocase subunit SecG [K03075]
  secD (CT688_08530): protein translocase subunit SecD [K03072]
  secF (CT688_08525): protein translocase subunit SecF [K03074]
  yajC (CT688_08535): preprotein translocase subunit YajC [K03210]
  CT688_13790: preprotein translocase YidC [K03217]
  CT688_17195: membrane protein insertase YidC [K03217]
  CT688_07435: accessory Sec system translocase SecA2 [K03070; EC 7.4.2.8]
  CT688_04610: preprotein translocase subunit SecA [K03070; EC 7.4.2.8]
  CT688_09175: signal recognition particle protein [K03106; EC 3.6.5.4]
  ffs (CT688_01825): signal recognition particle sRNA small type [K01983]
  CT688_09195: signal recognition particle-docking protein FtsY [K03110]
  CT688_06350: hypothetical protein [K01551; EC 7.3.2.7, 7.3.-.-]
  CT688_07860: twin-arginine translocase TatA/TatE family subunit [K03116]
  tatC (CT688_07855): twin-arginine translocase subunit TatC [K03118]
  lepB (CT688_09145): signal peptidase I [K03100; EC 3.4.21.89]
  lspA (CT688_06540): signal peptidase II [K03101; EC 3.4.23.36]
  CT688_13455: signal peptidase I [K13280; EC 3.4.21.89]
  CT688_14165: signal peptidase I [K13280; EC 3.4.21.89]
